Organism: Dichanthelium oligosanthes
Source: PlantRegMap (part 1 of 2)
Method: promoter motif matches that lie in conserved elements or pass the FunTFBS conservation filter

Targets with a functional binding site (FunTFBS) (422):
Do013576.1, Do008585.1, Do001743.1, Do021436.1, Do026189.1, Do012167.1, Do000205.1, Do016635.1, Do013136.1, Do010136.1, Do001942.1, Do009264.1, Do021574.1, Do005868.1, Do006708.1, Do006986.1, Do022137.1, Do006294.1, Do003073.1, Do008132.1, Do002130.1, Do023810.1, Do001151.1, Do011885.1, Do029964.1,
Do015874.1, Do028721.1, Do009830.1, Do021240.1, Do005097.1, Do001157.1, Do008449.1, Do025488.1, Do003813.1, Do010852.1, Do027457.1, Do016477.1, Do013589.1, Do006781.1, Do005913.1, Do004447.1, Do020419.1, Do014444.1, Do000769.1, Do010898.1, Do016716.1, Do003807.1, Do015427.1, Do006379.1, Do012474.1,
Do006299.1, Do005843.1, Do013324.1, Do005135.1, Do016419.1, Do015011.1, Do018714.1, Do017374.1, Do020448.1, Do027278.1, Do011703.1, Do008246.1, Do024073.1, Do006556.1, Do013924.1, Do022304.1, Do017271.1, Do002799.1, Do013582.1, Do017637.1, Do010520.1, Do002883.1, Do004504.1, Do014617.1, Do012246.1,
Do003588.1, Do000894.1, Do016714.1, Do022811.1, Do027686.1, Do013059.1, Do014157.1, Do008833.1, Do004195.1, Do014546.1, Do009534.1, Do005940.1, Do007433.1, Do002232.1, Do001302.1, Do008326.1, Do021268.1, Do010916.1, Do015475.1, Do013652.1, Do024063.1, Do025371.1, Do025589.1, Do017434.1, Do019686.1,
Do014793.1, Do018155.1, Do007892.1, Do005829.1, Do009453.1, Do001822.1, Do024347.1, Do020827.1, Do024208.1, Do005294.1, Do004171.1, Do008908.1, Do002570.1, Do007549.1, Do010532.1, Do011325.1, Do002962.1, Do025679.1, Do025553.1, Do017580.1, Do004402.1, Do014445.1, Do017648.1, Do028548.1, Do027456.1,
Do003280.1, Do012409.1, Do018753.1, Do008579.1, Do004785.1, Do018057.1, Do001971.1, Do019670.1, Do002396.1, Do022525.1, Do001058.1, Do015026.1, Do001563.1, Do009968.1, Do023922.1, Do005758.1, Do015262.1, Do001462.1, Do019567.1, Do002677.1, Do014736.1, Do004915.1, Do018759.1, Do012867.1, Do021506.1,
Do010457.1, Do011132.1, Do014065.1, Do011440.1, Do010592.1, Do025247.1, Do001032.1, Do018225.1, Do015717.1, Do006099.1, Do004223.1, Do005071.1, Do017372.1, Do014814.1, Do015779.1, Do026135.1, Do013786.1, Do002114.1, Do004894.1, Do023463.1, Do019741.1, Do018504.1, Do002794.1, Do027852.1, Do015125.1,
Do008939.1, Do002502.1, Do001521.1, Do009186.1, Do014774.1, Do006324.1, Do020822.1, Do018498.1, Do008842.1, Do023317.1, Do001436.1, Do013132.1, Do014704.1, Do017651.1, Do010507.1, Do006336.1, Do008513.1, Do006438.1, Do002465.1, Do016756.1, Do024185.1, Do024074.1, Do018757.1, Do006804.1, Do016350.1,
Do024362.1, Do022020.1, Do008519.1, Do025958.1, Do010991.1, Do024720.1, Do027022.1, Do026962.1, Do019989.1, Do005482.1, Do008136.1, Do026329.1, Do021362.1, Do022337.1, Do012586.1, Do004969.1, Do021971.1, Do017400.1, Do017784.1, Do012516.1, Do000312.1, Do010241.1, Do024236.1, Do024794.1, Do007341.1,
Do001968.1, Do018252.1, Do006237.1, Do014295.1, Do010137.1, Do003693.1, Do001036.1, Do020380.1, Do016009.1, Do007395.1, Do012143.1, Do009500.1, Do003004.1, Do010574.1, Do011874.1, Do001008.1, Do003379.1, Do006475.1, Do010642.1, Do001554.1, Do011209.1, Do002516.1, Do010498.1, Do020178.1, Do000297.1,
Do004249.1, Do025377.1, Do029351.1, Do010677.1, Do010243.1, Do006446.1, Do004822.1, Do018619.1, Do014646.1, Do021323.1, Do024456.1, Do005311.1, Do012511.1, Do003368.1, Do030061.1, Do014398.1, Do014464.1, Do010624.1, Do001866.1, Do004964.1, Do003841.1, Do012347.1, Do017608.1, Do001704.1, Do007419.1,
Do001445.1, Do016747.1, Do015562.1, Do006451.1, Do004218.1, Do016650.1, Do012786.1, Do025495.1, Do005671.1, Do026488.1, Do013485.1, Do010279.1, Do026741.1, Do017650.1, Do002300.1, Do011933.1, Do021679.1, Do011497.1, Do011468.1, Do022739.1, Do020659.1, Do019208.1, Do013102.1, Do009412.1, Do017125.1,
Do004435.1, Do024405.1, Do003567.1, Do010643.1, Do020418.1, Do016878.1, Do017866.1, Do026129.1, Do026214.1, Do019473.1, Do001327.1, Do003332.1, Do013124.1, Do002065.1, Do004797.1, Do017798.1, Do020513.1, Do003496.1, Do027207.1, Do005992.1, Do027572.1, Do004072.1, Do023390.1, Do024621.1, Do009666.1,
Do001771.1, Do008741.1, Do025602.1, Do023626.1, Do011642.1, Do000862.1, Do017512.1, Do014057.1, Do020404.1, Do021800.1, Do009706.1, Do014290.1, Do026157.1, Do006244.1, Do001865.1, Do002499.1, Do015831.1, Do014994.1, Do012547.1, Do015794.1, Do005497.1, Do011577.1, Do007002.1, Do026843.1, Do013535.1,
Do013178.1, Do006200.1, Do023968.1, Do018987.1, Do016086.1, Do006187.1, Do013029.1, Do015854.1, Do012226.1, Do002239.1, Do010815.1, Do013981.1, Do006923.1, Do005910.1, Do022531.1, Do005995.1, Do007389.1, Do018173.1, Do016243.1, Do015497.1, Do001608.1, Do004765.1, Do000457.1, Do023341.1, Do027865.1,
Do021465.1, Do027248.1, Do019153.1, Do003764.1, Do018440.1, Do005781.1, Do011294.1, Do002679.1, Do018024.1, Do005779.1, Do011723.1, Do000025.1, Do004098.1, Do009335.1, Do025835.1, Do003293.1, Do006467.1, Do014692.1, Do003690.1, Do017472.1, Do018224.1, Do005440.1, Do015882.1, Do016002.1, Do016348.1,
Do028471.1, Do017075.1, Do018728.1, Do017129.1, Do021253.1, Do016913.1, Do005118.1, Do020373.1, Do017618.1, Do024418.1, Do019366.1, Do015250.1, Do023320.1, Do004744.1, Do001511.1, Do008595.1, Do019376.1, Do013917.1, Do016618.1, Do003295.1, Do023554.1, Do003922.1

Targets with a motif in a conserved element (2317):
Do009714.1, Do020743.1, Do011183.1, Do000817.1, Do018685.1, Do007513.1, Do012986.1, Do001686.1, Do003173.1, Do020733.1, Do012381.1, Do020457.1, Do000217.1, Do015984.1, Do004851.1, Do014432.1, Do012672.1, Do015282.1, Do000736.1, Do019466.1, Do022898.1, Do010383.1, Do003959.1, Do001606.1, Do005275.1,
Do000955.1, Do016420.1, Do010975.1, Do010505.1, Do014609.1, Do005115.1, Do020267.1, Do019035.1, Do026222.1, Do013258.1, Do021722.1, Do005103.1, Do007852.1, Do016363.1, Do013217.1, Do005439.1, Do019614.1, Do006734.1, Do003114.1, Do016620.1, Do024251.1, Do002201.1, Do024734.1, Do023700.1, Do002877.1,
Do027218.1, Do009028.1, Do006341.1, Do003613.1, Do026014.1, Do019899.1, Do014669.1, Do000721.1, Do016234.1, Do006231.1, Do012387.1, Do012544.1, Do012936.1, Do003203.1, Do001006.1, Do003324.1, Do004791.1, Do011695.1, Do019158.1, Do015400.1, Do016430.1, Do012084.1, Do025376.1, Do024594.1, Do001945.1,
Do010469.1, Do008824.1, Do017739.1, Do016038.1, Do010437.1, Do004833.1, Do002733.1, Do025569.1, Do021535.1, Do020145.1, Do001109.1, Do006249.1, Do022879.1, Do001831.1, Do000658.1, Do005473.1, Do003033.1, Do016129.1, Do000602.1, Do011134.1, Do011709.1, Do001513.1, Do012990.1, Do017737.1, Do000575.1,
Do023071.1, Do012968.1, Do008074.1, Do018492.1, Do022385.1, Do000291.1, Do018489.1, Do007649.1, Do006518.1, Do011879.1, Do004136.1, Do013421.1, Do008110.1, Do021062.1, Do000088.1, Do014195.1, Do005819.1, Do011335.1, Do005691.1, Do013224.1, Do001664.1, Do028464.1, Do000928.1, Do009443.1, Do009876.1,
Do005095.1, Do003738.1, Do026209.1, Do005486.1, Do001309.1, Do014312.1, Do012862.1, Do009069.1, Do016647.1, Do013135.1, Do027811.1, Do018482.1, Do004324.1, Do002768.1, Do010428.1, Do020391.1, Do025946.1, Do015024.1, Do026299.1, Do009199.1, Do000480.1, Do002739.1, Do021183.1, Do003617.1, Do013329.1,
Do013767.1, Do013886.1, Do001696.1, Do012362.1, Do006669.1, Do023382.1, Do023333.1, Do007231.1, Do009201.1, Do006591.1, Do002208.1, Do023679.1, Do000912.1, Do006878.1, Do009896.1, Do021765.1, Do001671.1, Do026008.1, Do014029.1, Do019529.1, Do003140.1, Do005464.1, Do027614.1, Do012972.1, Do020823.1,
Do015038.1, Do018681.1, Do000258.1, Do011342.1, Do028439.1, Do004280.1, Do019394.1, Do011381.1, Do018779.1, Do017077.1, Do006080.1, Do026491.1, Do018298.1, Do023697.1, Do016610.1, Do009565.1, Do025941.1, Do006157.1, Do001848.1, Do027073.1, Do002571.1, Do010055.1, Do001929.1, Do022398.1, Do009198.1,
Do010744.1, Do018874.1, Do023329.1, Do020201.1, Do014318.1, Do006799.1, Do019902.1, Do008350.1, Do008205.1, Do001626.1, Do018003.1, Do008471.1, Do005268.1, Do000645.1, Do011252.1, Do002983.1, Do006464.1, Do000095.1, Do014753.1, Do002131.1, Do001675.1, Do023506.1, Do023072.1, Do013121.1, Do002489.1,
Do010849.1, Do000938.1, Do007320.1, Do009400.1, Do000598.1, Do015590.1, Do018746.1, Do023334.1, Do027146.1, Do005869.1, Do011431.1, Do008222.1, Do013993.1, Do022146.1, Do015922.1, Do008516.1, Do011337.1, Do004376.1, Do005267.1, Do014911.1, Do023919.1, Do019546.1, Do008453.1, Do009477.1, Do000754.1,
Do000909.1, Do023410.1, Do012188.1, Do029953.1, Do017979.1, Do008080.1, Do026244.1, Do022626.1, Do005729.1, Do001734.1, Do018282.1, Do004714.1, Do011292.1, Do011891.1, Do000605.1, Do023240.1, Do003856.1, Do011746.1, Do006472.1, Do000020.1, Do025044.1, Do011735.1, Do017022.1, Do018089.1, Do005048.1,
Do027222.1, Do029091.1, Do021402.1, Do015175.1, Do005550.1, Do005692.1, Do002466.1, Do027354.1, Do020909.1, Do007710.1, Do006755.1, Do013826.1, Do018156.1, Do001785.1, Do013106.1, Do014877.1, Do019962.1, Do009481.1, Do004309.1, Do000251.1, Do003601.1, Do007774.1, Do024735.1, Do009254.1, Do026234.1,
Do010492.1, Do013436.1, Do012705.1, Do024489.1, Do008997.1, Do001596.1, Do017718.1, Do016082.1, Do020544.1, Do020161.1, Do006316.1, Do027496.1, Do009100.1, Do000517.1, Do018392.1, Do008730.1, Do026526.1, Do020237.1, Do002497.1, Do017621.1, Do022859.1, Do012827.1, Do018321.1, Do003359.1, Do017365.1,
Do007576.1, Do020782.1, Do011310.1, Do009401.1, Do009081.1, Do002371.1, Do013648.1, Do025296.1, Do007720.1, Do005663.1, Do000007.1, Do004626.1, Do011838.1, Do008611.1, Do000619.1, Do018848.1, Do003394.1, Do011905.1, Do019182.1, Do024824.1, Do013602.1, Do018971.1, Do014557.1, Do000469.1, Do012104.1,
Do026052.1, Do021214.1, Do017284.1, Do025770.1, Do008284.1, Do014931.1, Do015286.1, Do022024.1, Do016535.1, Do004026.1, Do023508.1, Do015993.1, Do004154.1, Do015167.1, Do015287.1, Do026634.1, Do014287.1, Do024659.1, Do023232.1, Do018775.1, Do002802.1, Do017124.1, Do013864.1, Do007995.1, Do018158.1,
Do017293.1, Do028013.1, Do025402.1, Do016013.1, Do014276.1, Do014872.1, Do002602.1, Do019147.1, Do007643.1, Do023566.1, Do012284.1, Do013907.1, Do007567.1, Do006088.1, Do000113.1, Do011341.1, Do015920.1, Do017448.1, Do014895.1, Do011482.1, Do014313.1, Do011113.1, Do004928.1, Do025032.1, Do000663.1,
Do020402.1, Do001371.1, Do000801.1, Do025324.1, Do013930.1, Do005200.1, Do025822.1, Do006593.1, Do018149.1, Do016037.1, Do004632.1, Do015047.1, Do012780.1, Do006079.1, Do010828.1, Do004433.1, Do027734.1, Do016036.1, Do023795.1, Do002681.1, Do001069.1, Do002403.1, Do027491.1, Do009992.1, Do018342.1,
Do027894.1, Do007372.1, Do008544.1, Do001192.1, Do013990.1, Do010873.1, Do002337.1, Do025581.1, Do015917.1, Do017435.1, Do012596.1, Do019836.1, Do016847.1, Do014069.1, Do018051.1, Do010375.1, Do028677.1, Do005205.1, Do002143.1, Do012467.1, Do001458.1, Do006075.1, Do001416.1, Do008867.1, Do009746.1,
Do019526.1, Do009222.1, Do025708.1, Do016929.1, Do020452.1, Do016974.1, Do015722.1, Do018377.1, Do016049.1, Do026619.1, Do016287.1, Do017085.1, Do008549.1, Do003697.1, Do019900.1, Do017565.1, Do011202.1, Do025983.1, Do018353.1, Do000528.1, Do015470.1, Do024706.1, Do026694.1, Do011906.1, Do006493.1,
Do013384.1, Do000752.1, Do005167.1, Do000643.1, Do024907.1, Do001776.1, Do006673.1, Do025968.1, Do010346.1, Do004829.1, Do022037.1, Do010553.1, Do016598.1, Do021200.1, Do027694.1, Do010903.1, Do004506.1, Do026759.1, Do010006.1, Do011588.1, Do028886.1, Do006855.1, Do011564.1, Do008621.1, Do021449.1,
Do009784.1, Do002112.1, Do015194.1, Do015523.1, Do015616.1, Do025994.1, Do010455.1, Do020541.1, Do000118.1, Do006353.1, Do010387.1, Do005345.1, Do001587.1, Do020471.1, Do021056.1, Do019197.1, Do014465.1, Do024012.1, Do019878.1, Do021448.1, Do019621.1, Do017700.1, Do023973.1, Do023613.1, Do009857.1,
Do002381.1, Do006235.1, Do020197.1, Do020865.1, Do000485.1, Do024836.1, Do025482.1, Do022545.1, Do020973.1, Do027871.1, Do018851.1, Do010777.1, Do014282.1, Do001863.1, Do021730.1, Do012372.1, Do003957.1, Do028159.1, Do020550.1, Do016100.1, Do010081.1, Do008700.1, Do020700.1, Do006717.1, Do010809.1,
Do009336.1, Do020470.1, Do015725.1, Do022873.1, Do007229.1, Do024164.1, Do027610.1, Do008403.1, Do009382.1, Do014023.1, Do021908.1, Do018437.1, Do028804.1, Do001950.1, Do006718.1, Do011196.1, Do018518.1, Do009774.1, Do024832.1, Do015971.1, Do019221.1, Do024870.1, Do001927.1, Do016172.1, Do028293.1,
Do021748.1, Do005235.1, Do024668.1, Do000621.1, Do015932.1, Do003268.1, Do023634.1, Do000360.1, Do003886.1, Do003383.1, Do009931.1, Do010946.1, Do023555.1, Do025295.1, Do028100.1, Do011918.1, Do003733.1, Do004935.1, Do016337.1, Do003464.1, Do011504.1, Do004458.1, Do003739.1, Do021000.1, Do006531.1,
Do014523.1, Do009080.1, Do010233.1, Do009308.1, Do000980.1, Do018355.1, Do028209.1, Do000516.1, Do000633.1, Do022912.1, Do002183.1, Do010103.1, Do018162.1, Do015181.1, Do020917.1, Do021601.1, Do001028.1, Do014630.1, Do000256.1, Do011458.1, Do011332.1, Do022592.1, Do003583.1, Do019840.1, Do004838.1,
Do008711.1, Do003669.1, Do001508.1, Do001496.1, Do014489.1, Do018082.1, Do015321.1, Do013129.1, Do000617.1, Do010104.1, Do007070.1, Do019307.1, Do002951.1, Do010683.1, Do023293.1, Do009545.1, Do009485.1, Do022522.1, Do007734.1, Do012369.1, Do006807.1, Do014022.1, Do008354.1, Do007563.1, Do002640.1,
Do021858.1, Do005062.1, Do026525.1, Do021039.1, Do020481.1, Do023546.1, Do002018.1, Do025448.1, Do009312.1, Do007291.1, Do009938.1, Do003525.1, Do000159.1, Do005160.1, Do012745.1, Do005620.1, Do025580.1, Do008933.1, Do000350.1, Do021130.1, Do018856.1, Do009776.1, Do000844.1, Do012736.1, Do022461.1,
Do005304.1, Do007872.1, Do015837.1, Do009424.1, Do011872.1, Do008946.1, Do001350.1, Do015257.1, Do014154.1, Do015231.1, Do025896.1, Do015516.1, Do008505.1, Do004140.1, Do018152.1, Do010477.1, Do014441.1, Do001039.1, Do019766.1, Do020772.1, Do007612.1, Do010165.1, Do019560.1, Do010350.1, Do002257.1,
Do021021.1, Do022034.1, Do023010.1, Do020270.1, Do025556.1, Do006604.1, Do005705.1, Do021654.1, Do018022.1, Do020543.1, Do005748.1, Do025561.1, Do013415.1, Do013386.1, Do011201.1, Do004817.1, Do022555.1, Do006041.1, Do001919.1, Do009941.1, Do011171.1, Do025963.1, Do026785.1, Do017165.1, Do006201.1,
Do024354.1, Do016819.1, Do006943.1, Do014916.1, Do024826.1, Do026940.1, Do002684.1, Do011629.1, Do006241.1, Do023032.1, Do019263.1, Do020837.1, Do023746.1, Do000684.1, Do020824.1, Do021375.1, Do024011.1, Do018087.1, Do021687.1, Do008801.1, Do017343.1, Do023434.1, Do013717.1, Do012636.1, Do001857.1,
Do000015.1, Do010078.1, Do001540.1, Do021392.1, Do016353.1, Do002116.1, Do005433.1, Do019745.1, Do005556.1, Do024742.1, Do003978.1, Do025217.1, Do010626.1, Do008693.1, Do006312.1, Do002637.1, Do024697.1, Do006839.1, Do006578.1, Do007927.1, Do006896.1, Do005645.1, Do010580.1, Do012034.1, Do029030.1,
Do004036.1, Do014067.1, Do003487.1, Do007842.1, Do008600.1, Do009657.1, Do014356.1, Do000417.1, Do004736.1, Do019478.1, Do018008.1, Do015265.1, Do006256.1, Do004387.1, Do004737.1, Do012236.1, Do007920.1, Do013284.1, Do008542.1, Do009163.1, Do007190.1, Do004759.1, Do022765.1, Do001624.1, Do008994.1,
Do011346.1, Do016495.1, Do001189.1, Do015579.1, Do005112.1, Do010527.1, Do029940.1, Do021609.1, Do023809.1, Do017948.1, Do022038.1, Do013475.1, Do005234.1, Do024057.1, Do010253.1, Do007978.1, Do005768.1, Do026519.1, Do014236.1, Do007151.1, Do014658.1, Do002908.1, Do001030.1, Do012439.1, Do019704.1,
Do027368.1, Do016990.1, Do022439.1, Do021426.1, Do002234.1, Do009603.1, Do014108.1, Do007213.1, Do005531.1, Do000815.1, Do011361.1, Do017522.1, Do016066.1, Do025238.1, Do014131.1, Do000422.1, Do007688.1, Do019026.1, Do003779.1, Do019251.1, Do017154.1, Do007404.1, Do021903.1, Do008370.1, Do011609.1,
Do021761.1, Do011904.1, Do001622.1, Do004956.1, Do005347.1, Do029412.1, Do023617.1, Do009155.1, Do016732.1, Do027818.1, Do023768.1, Do010760.1, Do020888.1, Do001315.1, Do003369.1, Do023635.1, Do018142.1, Do026996.1, Do020859.1, Do002054.1, Do013692.1, Do026151.1, Do002876.1, Do001751.1, Do014083.1,
Do003553.1, Do015642.1, Do019609.1, Do011206.1, Do023370.1, Do029520.1, Do027103.1, Do028479.1, Do020851.1, Do023201.1, Do016943.1, Do016560.1, Do012533.1, Do013464.1, Do018318.1, Do001393.1, Do006108.1, Do008386.1, Do011383.1, Do004180.1, Do009420.1, Do000803.1, Do005974.1, Do018098.1, Do021124.1,
Do010147.1, Do015508.1, Do015054.1, Do015277.1, Do006304.1, Do020345.1, Do019406.1, Do017966.1, Do010676.1, Do005649.1, Do027296.1, Do002400.1, Do019415.1, Do020878.1, Do000834.1, Do019262.1, Do015412.1, Do008748.1, Do013745.1, Do015211.1, Do004396.1, Do009503.1, Do004866.1, Do015623.1, Do026065.1,
Do021245.1, Do001210.1, Do016612.1, Do017260.1, Do008361.1, Do002151.1, Do017871.1, Do026031.1, Do001509.1, Do022535.1, Do004091.1, Do019491.1, Do003705.1, Do003557.1, Do006488.1, Do008869.1, Do012896.1, Do016095.1, Do025424.1, Do008986.1, Do016230.1, Do000008.1, Do017116.1, Do014328.1, Do001239.1

Regulon: Do017846.1 targets
